Bacillus thuringiensis HM-311

Carbohydrate-active enzymes of this genome, by CAZy family (locus or protein name [GenBank protein]).
Taxonomy ID: 1428
Lineage: cellular organisms; Bacteria; Bacillati; Bacillota; Bacilli; Caryophanales; Bacillaceae; Bacillus; Bacillus cereus group
Glycoside Hydrolases (GH) in 34 proteins; GlycosylTransferases (GT) in 53 proteins; Polysaccharide Lyases (PL) in 1 proteins; Carbohydrate Esterases (CE) in 13 proteins; Auxiliary Activitys (AA) in 4 proteins; Carbohydrate-Binding Modules (CBM) in 19 proteins

GH4 (1): FHE73_27085 (CelF) [QCY64229.1]
GH5 (1): FHE73_17895 [QCY62510.1]
GH8 (1): FHE73_14010 [QCY61821.1]
GH13 (5): FHE73_05985 [QCY64531.1]; FHE73_20955 (MalL) [QCY63094.1]; FHE73_17680 (AmyS) [QCY62471.1]; FHE73_02245 [QCY59691.1]; FHE73_03330 (TreC) [QCY59882.1]
GH18 (1): FHE73_18935 [QCY62703.1]
GH18+CBM2 (1): FHE73_02320 [QCY59705.1]
GH18+CE4+GT2 (1): FHE73_17405 [QCY62423.1]
GH23 (4): FHE73_29265 [QCY64776.1]; FHE73_18800 [QCY64615.1]; FHE73_12745 [QCY61607.1]; FHE73_08570 [QCY60841.1]
GH25 (5): FHE73_14705 [QCY61946.1]; FHE73_20245 [QCY62955.1]; FHE73_13465 [QCY61729.1]; FHE73_19345 [QCY62782.1]; FHE73_11320 [QCY61356.1]
GH32 (1): FHE73_04020 (ScrB) [QCY59993.1]
GH73 (2): FHE73_12770 [QCY61611.1]; FHE73_04615 [QCY60106.1]
GH113 (1): FHE73_16680 [QCY62297.1]
GH126 (1): FHE73_27160 [QCY64243.1]
GH170 (3): FHE73_04360 [QCY60058.1]; FHE73_04180 [QCY60024.1]; FHE73_04210 [QCY60030.1]
GHnc (1): FHE73_09770 [QCY61069.1]
GT1 (3): FHE73_30185 [QCY64928.1]; FHE73_13560 [QCY61747.1]; FHE73_10280 [QCY61166.1]
GT2 (13): FHE73_30330 [QCY64953.1]; FHE73_28205 [QCY64448.1]; FHE73_28220 [QCY64451.1]; FHE73_28190 [QCY64445.1]; FHE73_30335 [QCY64954.1]; FHE73_27240 [QCY64259.1]; FHE73_30165 [QCY64925.1]; FHE73_27390 [QCY64288.1]; FHE73_17420 [QCY62425.1]; FHE73_06255 [QCY60405.1]; FHE73_08210 [QCY60772.1]; FHE73_06235 [QCY60401.1]; FHE73_11085 [QCY61311.1]
GT2+GT2 (7): FHE73_30435 [QCY64969.1]; FHE73_15645 [QCY64590.1]; FHE73_02625 [QCY64515.1]; FHE73_15650 [QCY62122.1]; FHE73_15630 [QCY62119.1]; FHE73_02610 [QCY59761.1]; FHE73_09640 [QCY61044.1]
GT4 (5): FHE73_27395 [QCY64289.1]; FHE73_28160 [QCY64439.1]; FHE73_24705 [QCY63807.1]; FHE73_08215 [QCY60773.1]; FHE73_07930 (BshA) [QCY60723.1]
GT4+GT2 (1): FHE73_01680 [QCY59593.1]
GT5 (1): FHE73_25240 (GlgA) [QCY63909.1]
GT26 (2): FHE73_28155 [QCY64438.1]; FHE73_14945 [QCY61993.1]
GT28 (4): FHE73_19060 [QCY62728.1]; FHE73_22175 (MurG) [QCY63322.1]; FHE73_20130 (MurG) [QCY62934.1]; FHE73_02650 [QCY59766.1]
GT35 (1): FHE73_25235 (GlgP) [QCY63908.1]
GT51 (6): FHE73_27935 [QCY64395.1]; FHE73_11380 [QCY61364.1]; FHE73_02895 [QCY59797.1]; FHE73_05620 [QCY60288.1]; FHE73_07525 [QCY60645.1]; FHE73_07995 [QCY60736.1]
GT102 (1): FHE73_11090 [QCY61312.1]
GT119 (4): FHE73_20135 (SpovE) [QCY62935.1]; FHE73_20615 [QCY63027.1]; FHE73_21690 [QCY63232.1]; FHE73_06230 [QCY60400.1]
GT121 (1): FHE73_08205 [QCY60771.1]
GTnc (2): FHE73_30405 [QCY64980.1]; FHE73_30300 (PseG) [QCY64948.1]
PL9 (1): FHE73_28650 [QCY64674.1]
CE4 (10): FHE73_27060 [QCY64224.1]; FHE73_19600 [QCY62831.1]; FHE73_15255 [QCY62052.1]; FHE73_12790 [QCY61615.1]; FHE73_18375 (PdaB) [QCY62602.1]; FHE73_09795 [QCY61074.1]; FHE73_02520 (PdaA) [QCY59744.1]; FHE73_09140 [QCY60950.1]; FHE73_09730 [QCY61062.1]; FHE73_00940 (PdaB) [QCY59487.1]
CE9 (1): FHE73_21165 (NagA) [QCY64626.1]
CE14 (1): FHE73_07925 (Bshb1) [QCY60722.1]
AA10 (1): FHE73_14730 [QCY61951.1]
AA10+CBM5 (3): FHE73_26380 [QCY64098.1]; FHE73_29760 [QCY64856.1]; FHE73_14585 [QCY61925.1]
CBM13 (1): FHE73_29565 [QCY64826.1]
CBM34+GH13 (1): FHE73_20950 [QCY63093.1]
CBM41+CBM48+GH13 (1): FHE73_14275 (PulA) [QCY61868.1]
CBM42 (1): FHE73_28530 [QCY64656.1]
CBM48+GH13 (1): FHE73_25255 (GlgB) [QCY63912.1]
CBM50 (3): FHE73_23200 (SpoviD) [QCY63521.1]; FHE73_07680 [QCY60676.1]; FHE73_07645 [QCY60669.1]
CBM50+CBM50 (1): FHE73_19125 [QCY62740.1]
CBM50+CBM50+GH18 (1): FHE73_18320 [QCY62592.1]
CBM68+CBM48+GH13 (1): FHE73_24410 (PulA) [QCY63752.1]
CBM92 (2): FHE73_29755 [QCY64855.1]; FHE73_17890 (fragment) [QCY62509.1]